Organism: Fragaria vesca
Source: MapMan bin assignment (PLAZA 5.0)

Genes assigned to this bin (2):
- FvH4_4g27700
- FvH4_5g12331

MapMan bin: Protein modification > phosphorylation > protein serine/threonine phosphatase superfamily > PPP Fe-Zn-dependent phosphatase families > PP2A-class  phosphatase complexes > scaffold component A
Identifier: 18.4.25.1.2.1
Parent bin: Protein modification > phosphorylation > protein serine/threonine phosphatase superfamily > PPP Fe-Zn-dependent phosphatase families > PP2A-class  phosphatase complexes
